Coenzyme metabolism > NAD/NADP biosynthesis > de-novo pathway > aspartate oxidase
Sequoiadendron giganteum, MapMan bin assignment (PLAZA 5.0)

Identifier: 7.9.1.1
Parent bin: Coenzyme metabolism > NAD/NADP biosynthesis > de-novo pathway

Genes assigned to this bin (1):
- SEGI_30695
